Organism: Macaca mulatta

Ligands in cell-cell communication lists:
- EPHA4: listed by ConnectomeDB2025; inferred from the human pair; PMID 22568954
- EPHB1: listed by ConnectomeDB2025; inferred from the human pair; PMID 15777695, 22568954
- EPHB2: listed by ConnectomeDB2025; inferred from the human pair; PMID 22568954
- EPHB3: listed by ConnectomeDB2025; inferred from the human pair; PMID 22568954
- EPHB4: listed by ConnectomeDB2025; inferred from the human pair; PMID 22568954
- EPHB6: listed by ConnectomeDB2025; inferred from the human pair; PMID 22568954

Receptor: EFNB1